Chorismate biosynthesis in Spirosoma pollinicola

Class: Metabolic intermediate biosynthesis. Proteins placed by automatic annotation (unreviewed entries).

Sub-pathway: chorismate from D-erythrose 4-phosphate and phosphoenolpyruvate
Step 3 of 7: 3-dehydroquinate dehydratase (EC 4.2.1.10). Genes: aroQ (CWM47_07525, A0A2K8YVQ3)
  3-dehydroquinate = 3-dehydroshikimate + H2O [RHEA:21096]
Step 5 of 7: shikimate kinase (EC 2.7.1.71). Genes: aroK (CWM47_08030, A0A2K8YVV8)
  shikimate + ATP = 3-phosphoshikimate + ADP + H(+) [RHEA:13121]
Step 6 of 7: 3-phosphoshikimate 1-carboxyvinyltransferase (EC 2.5.1.19). Genes: aroA (CWM47_25690, A0A2K8Z505)
  3-phosphoshikimate + phosphoenolpyruvate = 5-O-(1-carboxyvinyl)-3-phosphoshikimate + phosphate [RHEA:21256]
Step 7 of 7: chorismate synthase (EC 4.2.3.5). Genes: aroC (CWM47_11540, A0A2K8YXQ6)
  5-O-(1-carboxyvinyl)-3-phosphoshikimate = chorismate + phosphate [RHEA:21020]
